Organism: Solanum tuberosum
Source: MapMan bin assignment (Mercator4 v7, UniTato)

Genes assigned to this bin (1):
- Soltu.DM.01G024880

MapMan bin: Protein homeostasis > proteolysis > serine peptidase activities > plastidial glutamyl peptidase *(CGEP)
Identifier: 19.3.2.10
Parent bin: Protein homeostasis > proteolysis > serine peptidase activities
